Triacylglycerol biosynthesis in [Emmonsia] crescens

Class: Glycerolipid metabolism. Proteins placed by automatic annotation (unreviewed entries).

Member: diacylglycerol O-acyltransferase (EC 2.3.1.20). Genes: GX50_04898 (A0A2B7ZGK2)
  an acyl-CoA + a 1,2-diacyl-sn-glycerol = a triacyl-sn-glycerol + CoA [RHEA:10868]
